A KEGG organism pathway
Organism: Leucobacter luti (Prokaryotes > Bacteria > Actinomycetota > Leucobacter)
Derived from the reference map by orthology, which does not show that the pathway is active here.

## Reactions
- Anthraniloyl-CoA => 2-Amino-5-oxocyclohex-1-enecarbonyl-CoA. Anthraniloyl-CoA + Oxygen + 2 NADH + 2 H+ <=> 2-Amino-5-oxocyclohex-1-enecarbonyl-CoA + H2O + 2 NAD+ (R03998, EC 1.14.13.40). Catalysed by anthraniloyl-CoA monooxygenase: K1X41_12260.
- Anthraniloyl-CoA => 2-Amino-5-oxocyclohex-1-enecarbonyl-CoA. Anthraniloyl-CoA + Oxygen + 2 NADPH + 2 H+ <=> 2-Amino-5-oxocyclohex-1-enecarbonyl-CoA + H2O + 2 NADP+ (R03999, EC 1.14.13.40). Catalysed by anthraniloyl-CoA monooxygenase: K1X41_12260.
- Phenol => Catechol. Phenol + Oxygen + NADPH + H+ <=> Catechol + NADP+ + H2O (R00815, EC 1.14.13.7). Catalysed by phenol 2-monooxygenase (NADPH): K1X41_14595.
- Crotonoyl-CoA => (S)-3-Hydroxybutanoyl-CoA. (S)-3-Hydroxybutanoyl-CoA <=> Crotonoyl-CoA + H2O (R03026, EC 4.2.1.17). Catalysed by enoyl-CoA hydratase: K1X41_03725.
- Benzonitrile => Benzoate. Benzonitrile + 2 H2O <=> Benzoate + Ammonia (R05591, EC 3.5.5.1). Catalysed by nitrilase: K1X41_10075.
- Benzamide => Benzoate. Benzamide + H2O <=> Benzoate + Ammonia (R05590, EC 3.5.1.4). Catalysed by amidase: K1X41_10870, K1X41_14245.

Name of this pathway: Aminobenzoate degradation - Leucobacter luti
KEGG pathway llut00627
Class: Metabolism > Xenobiotics biodegradation and metabolism
